Folate biosynthesis in Alteromonas macleodii ATCC 27126

Genome GCF_000172635.2 (Gammaproteobacteria); 9 of 9 orthologous groups present.

- FolE, GTP cyclohydrolase I (COG0302; EC 3.5.4.16): MASE_RS17645 (WP_014951061.1, 227 aa)
  GTP + H2O = 7,8-dihydroneopterin 3'-triphosphate + formate + H(+)
- FolE2, GTP cyclohydrolase II (COG1469; EC 3.5.4.16): MASE_RS18175 (WP_014951166.1, 308 aa)
  GTP + H2O = 7,8-dihydroneopterin 3'-triphosphate + formate + H(+)
- NIF3, GTP cyclohydrolase II (COG0327; EC 3.5.4.16): MASE_RS09225 (WP_014949470.1, 253 aa)
  GTP + H2O = 7,8-dihydroneopterin 3'-triphosphate + formate + H(+)
- PhoA, Alkaline phosphatase (COG1785; EC 3.1.3.1): MASE_RS13010 (WP_014950205.1, 492 aa)
  a phosphate monoester + H2O = an alcohol + phosphate
- FolB, Dihydroneopterin aldolase (COG1539; EC 4.1.2.25): MASE_RS02950 (WP_014948271.1, 117 aa), MASE_RS06410 (WP_012517852.1, 122 aa)
  7,8-dihydroneopterin = 6-hydroxymethyl-7,8-dihydropterin + glycolaldehyde
- FolK, 7,8-dihydro-6-hydroxymethylpterin-pyrophosphokinase (COG0801; EC 2.7.6.3): MASE_RS02955 (WP_014948272.1, 164 aa), MASE_RS17325 (WP_014951000.1, 165 aa)
  6-hydroxymethyl-7,8-dihydropterin + ATP = (7,8-dihydropterin-6-yl)methyl diphosphate + AMP + H(+)
- FolP, Dihydropteroate synthase (COG0294; EC 2.5.1.15): MASE_RS08695 (WP_014949366.1, 274 aa)
  (7,8-dihydropterin-6-yl)methyl diphosphate + 4-aminobenzoate = 7,8-dihydropteroate + diphosphate
- FolC, Folylpolyglutamate synthase/Dihydrofolate synthase (COG0285; EC 6.3.2.12;EC 6.3.2.17): MASE_RS11635 (WP_014949944.1, 443 aa)
  7,8-dihydropteroate + L-glutamate + ATP = 7,8-dihydrofolate + ADP + phosphate + H(+); (6S)-5,6,7,8-tetrahydrofolyl-(gamma-L-Glu)(n) + L-glutamate + ATP = (6S)-5,6,7,8-tetrahydrofolyl-(gamma-L-Glu)(n+1) + ADP + phosphate + H(+)
- FolA, Dihydrofolate reductase (COG0262; EC 1.5.1.3): MASE_RS02370 (WP_041693359.1, 165 aa)
  (6S)-5,6,7,8-tetrahydrofolate + NADP(+) = 7,8-dihydrofolate + NADPH + H(+)
